GDP-alpha-D-mannose biosynthesis in Aliikangiella coralliicola

Class: Nucleotide-sugar biosynthesis. Proteins placed by automatic annotation (unreviewed entries).

Sub-pathway: GDP-alpha-D-mannose from alpha-D-mannose 1-phosphate (GTP route)
Step 1 of 1: mannose-1-phosphate guanylyltransferase (EC 2.7.7.13). Genes: FLL46_26300 (A0A545TSN6)
  alpha-D-mannose 1-phosphate + GTP + H(+) = GDP-alpha-D-mannose + diphosphate [RHEA:15229]
